MapMan bin: Cell division > cell cycle organisation > cell cycle control > CYCLIN regulatory protein activities > regulatory protein (CYCL)
Species: Cucumis sativus
Database: MapMan bin assignment (MapMan store resource 536)
Identifier: 13.2.1.1.8
Parent bin: Cell division > cell cycle organisation > cell cycle control > CYCLIN regulatory protein activities

Genes assigned to this bin (1):
- csav3_1g038950
